Clusters of the STRING functional association network
Organism: Drosophila melanogaster
Each line gives the genes, then the name.

CG6891, Dsk, Wwox, CCKLR-17D3, CCKLR-17D1, twz, TfAP-2 -> Negative regulation of activity of TFAP2 (AP-2) family transcription factors, and Cholecystokinin receptor
AstA-R1, mAChR-C, Gbeta5, Galphas, mAChR-A, Trh, Gbeta76C, Hn, Galphai, Oct-TyrR, 5-HT2A, CG13995, amd, Ddc, mAChR-B, shps, Pcd, Gprk2, krz, Tdc2, CG8306, Usp20-33, Ggamma1, AstC-R1, Tbh, Gbeta13F, Galphao, Vmat, CG17760, prt, Octbeta3R, Dhit, CG30054, CG43324, RSG7, CG5114, CG42450, Octalpha2R, 5-HT1B, Octbeta2R, 5-HT2B, Dop1R2, Dop1R1, Oamb, Octbeta1R, 5-HT7, Tre1, Dop2R, SerT, Gprk1, CG7497, ple, ric8a, Ggamma30A, AstC-R2, 5-HT1A -> Mixed, incl. G protein-coupled amine receptor activity, and GTPase complex
AstA-R1, mAChR-C, Gbeta5, Galphas, mAChR-A, Gbeta76C, Galphai, Oct-TyrR, CG13995, mAChR-B, Gprk2, krz, Usp20-33, Ggamma1, AstC-R1, Gbeta13F, Galphao, CG17760, Octbeta3R, Dhit, CG30054, CG43324, RSG7, CG5114, CG42450, Octalpha2R, Octbeta2R, Octbeta1R, Tre1, Gprk1, CG7497, ric8a, Ggamma30A, AstC-R2 -> GTPase complex, and Class A/1 (Rhodopsin-like receptors)
AstA-R1, mAChR-C, Gbeta5, Galphas, mAChR-A, Gbeta76C, Galphai, Oct-TyrR, CG13995, mAChR-B, Ggamma1, AstC-R1, Gbeta13F, Galphao, CG17760, Dhit, CG30054, CG43324, RSG7, CG42450, Octalpha2R, Tre1, ric8a, Ggamma30A, AstC-R2 -> Mixed, incl. GTPase complex, and Response to acetylcholine
Gbeta5, Galphas, Gbeta76C, Galphai, Ggamma1, Gbeta13F, Galphao, CG17760, Dhit, CG30054, CG43324, RSG7, CG42450, ric8a, Ggamma30A -> GTPase complex, and Regulator of G protein signaling 6/7/9/11
Galphas, Gbeta76C, Ggamma1, Gbeta13F, Galphao, CG17760, CG30054, Ggamma30A -> GTPase complex
Gbeta5, Galphai, Dhit, RSG7, ric8a -> G-protein alpha-subunit binding, and G-protein alpha subunit, group I
Art8, Art9, Art3, Art7, Ntmt -> Peptidyl-arginine methylation
AstA-R1, mAChR-C, mAChR-A, Oct-TyrR, CG13995, mAChR-B, AstC-R1, Octalpha2R, Tre1, AstC-R2 -> Response to acetylcholine, and Prostanoid ligand receptors
AstA-R1, Oct-TyrR, AstC-R1, Octalpha2R, Tre1 -> Adrenaline,noradrenaline inhibits insulin secretion, and Prostanoid ligand receptors
krz, Usp20-33, Octbeta3R, Octbeta2R, Octbeta1R -> Adrenoceptors, and DUSP-like superfamily
Trh, Hn, 5-HT2A, amd, Ddc, shps, Pcd, Tdc2, Tbh, Vmat, prt, 5-HT1B, 5-HT2B, Dop1R2, Dop1R1, 5-HT7, Dop2R, SerT, ple, 5-HT1A -> Mixed, incl. Serotonin receptor activity, and Biogenic amine synthesis
Trh, Hn, amd, Ddc, shps, Pcd, Tdc2, Tbh, Vmat, prt, Dop1R2, Dop1R1, Dop2R, ple -> Mixed, incl. Biogenic amine synthesis, and Dopamine neurotransmitter receptor activity
Trh, Ddc, Tdc2, Tbh, ple -> Catecholamine biosynthesis, and Serotonin metabolic process
Vmat, prt, Dop1R2, Dop1R1, Dop2R -> Dopamine neurotransmitter receptor activity, and Serotonin uptake
5-HT2A, 5-HT1B, 5-HT2B, SerT, 5-HT1A -> Serotonin receptors, and Serotonin binding
CG1632, CG13575, CG13806, CG33263, CNMaR, CG13676, Lcp65Ac, CG18557, CG9498, Cpr30B, wtrw, CheA87a, CG13837, CG6763, hdc, CG33458, CG30098, CG30091, CG8192, CG30340, CG13748, CG33459, obst-H, CG34220, CG11741, CG3117, CG33639, CG42729, CNMa, CG43335, CG43336, CG33543, CG10073, CG32547, CG8563, unc-13-4A, Sfp70A4, CG12290, CG4313, TyrRII, TyrR -> Mixed, incl. 7 transmembrane receptor (rhodopsin family), and Chitin binding domain
CG1632, CG13575, CG13806, CG33263, CG13676, Lcp65Ac, CG18557, Cpr30B, wtrw, CheA87a, CG13837, CG6763, hdc, CG33458, CG30098, CG30091, CG8192, CG30340, CG13748, CG33459, obst-H, CG34220, CG3117, CG33639, CG42729, CG43335, CG43336, CG10073, CG32547, CG8563, Sfp70A4, CG12290, CG4313, TyrRII, TyrR -> Mixed, incl. 7 transmembrane receptor (rhodopsin family), and Chitin binding domain
CG1632, CG13806, CG33263, CG13676, Lcp65Ac, CG18557, Cpr30B, CheA87a, CG13837, CG6763, hdc, CG33458, CG30098, CG30091, CG8192, CG13748, CG33459, obst-H, CG34220, CG3117, CG42729, CG43335, CG43336, CG10073, CG8563, Sfp70A4, TyrRII -> Mixed, incl. Chitin binding domain, and SEA domain
CG1632, CG13806, CG33263, CG13676, CG18557, CheA87a, CG13837, CG6763, CG33458, CG30098, CG30091, CG13748, CG33459, obst-H, CG34220, CG3117, CG42729, CG43335, CG43336, CG10073, CG8563, TyrRII -> Mixed, incl. Chitin-binding domain type 2, and SEA domain
CG1632, CG13806, CG33263, CG13676, CheA87a, CG13837, CG6763, CG33458, CG30091, CG13748, obst-H, CG34220, CG3117, CG42729, CG43335, CG43336, CG8563 -> Mixed, incl. Chitin-binding domain type 2, and SEA domain
CG1632, CG33263, CG13676, CG13837, CG6763, CG30091, CG13748, CG34220, CG43336, CG8563 -> Mixed, incl. SEA domain, and Astacin-like metallopeptidase domain
CG33263, CG13676, CG6763, CG13748, CG43336 -> Mixed, incl. Astacin-like metallopeptidase domain, and Proteinase inhibitor I2, Kunitz, conserved site
CG13575, CG30340, CG33639, CG32547, CG12290, CG4313 -> Mixed, incl. Dopamine neurotransmitter receptor activity, coupled via Gi/Go, and Neuropeptide binding
CNMaR, CG9498, CNMa, CG33543, unc-13-4A -> Mixed, incl. Mammalian uncoordinated homology 13, domain 2, and Immunoglobulin
CG11638, iav, X11Lbeta, CG9406, CG13526, SERCA, Eip63F-1, ntc, Stim, Mec2, Trpml, brv1, CG31960, Itpr, SLC5A11, Dlg5, Pkd2, yuri, Rsbp15, CG17770, Fkbp12, Elk, Pkc53E, PI31, azot, CG30378, CaMKI, Sh, vari, Gr28b, Lasp, Frq1, eag, Shal, NFAT, CaMKII, jar, KCNQ, Acam, RyR, Cam, Cortactin, sqa, nan, CBP, gish, CASK, Hk, TrpA1, Shab, Trpgamma, Orai, Trpm, CG44422, X11L, sei, nompC, Piezo, CG5890 -> Mixed, incl. Ion transport domain, and Sperm individualization complex
iav, CG13526, SERCA, Eip63F-1, ntc, Stim, Mec2, Trpml, brv1, CG31960, Itpr, Pkd2, yuri, Rsbp15, CG17770, Fkbp12, Pkc53E, PI31, azot, CG30378, CaMKI, Gr28b, Lasp, Frq1, NFAT, jar, Acam, RyR, Cam, Cortactin, sqa, nan, gish, TrpA1, Trpgamma, Orai, Trpm, nompC, Piezo -> Mixed, incl. Phototransduction - fly, and Sperm individualization complex
iav, CG13526, SERCA, Eip63F-1, Stim, Mec2, Trpml, brv1, CG31960, Itpr, Pkd2, CG17770, Fkbp12, Pkc53E, azot, CG30378, CaMKI, Gr28b, Frq1, NFAT, RyR, sqa, nan, TrpA1, Trpgamma, Orai, Trpm, nompC, Piezo -> Calcium channel activity, and Phototransduction - fly
CG13526, SERCA, Eip63F-1, Stim, CG31960, Itpr, CG17770, Fkbp12, azot, CG30378, CaMKI, Frq1, NFAT, RyR, sqa, Orai -> Mixed, incl. Regulation of sequestering of calcium ion, and Calcineurin activates NFAT
CG13526, SERCA, Stim, Itpr, CG17770, Fkbp12, azot, CG30378, NFAT, RyR, Orai -> Mixed, incl. Regulation of sequestering of calcium ion, and Calcium binding protein 1/2/4/5
CG13526, SERCA, Stim, Itpr, Orai -> Store-operated calcium entry, and Platelet calcium homeostasis
iav, Mec2, Trpml, brv1, Pkd2, Gr28b, nan, TrpA1, Trpm, nompC, Piezo -> TRP channels, and Mechanosensitive ion channel activity
iav, Trpml, Pkd2, nan, Trpm, nompC -> Startle response, and Polycystin cation channel, PKD1/PKD2
ntc, yuri, Rsbp15, PI31, Lasp, jar, Acam, Cam, Cortactin, gish -> Sperm individualization complex
yuri, Rsbp15, Lasp, Cortactin, gish -> Sperm individualization complex
CG11638, X11Lbeta, CG9406, SLC5A11, Dlg5, Elk, Sh, vari, eag, Shal, CaMKII, KCNQ, CBP, CASK, Hk, Shab, CG44422, X11L, sei, CG5890 -> Mixed, incl. Voltage gated Potassium channels, and Guanylate kinase-like domain
CG11638, CG9406, SLC5A11, Elk, Sh, Shal, KCNQ, Hk, Shab, CG44422, sei, CG5890 -> Voltage gated Potassium channels, and Phase 1 - inactivation of fast Na+ channels
Elk, Sh, Hk, Shab, sei -> Voltage gated Potassium channels
Dlg5, eag, CaMKII, CASK, X11L -> Guanylate kinase-like domain, and PAS-associated, C-terminal
CG3021, CG16782, CG14269, CG4610, FBgn0029514, CG32281, CG14100, CG7011, Iyd, CG3434, CG15390, l(2)10685, Tgt, Dbp21E2, CG5664, RluA-2, CG10628, CG6345, CG14683, CG7488, CG5285, CG18596, CG17141, CG18528, CG31381, CG5116, CG10927, CG10914, CG7730, CG4293, CG2100, CG5292, CG1532, CG13126, Hcs -> Mixed, incl. GTP binding domain, and tRNA modification
